# Photosynthesis > photophosphorylation > photosystem II > photosynthetic acclimation > regulatory acetylation

Organism: Malus domestica
Source: MapMan bin assignment (PLAZA 5.0)

Photosynthesis > photophosphorylation > photosystem II > photosynthetic acclimation > regulatory acetylation > lysine acetyltransferase (NSI) (2):
MD12G1192400, MD04G1177300

Identifier: 1.1.1.5.2
Parent bin: Photosynthesis > photophosphorylation > photosystem II > photosynthetic acclimation
Child terms with annotated genes: Photosynthesis > photophosphorylation > photosystem II > photosynthetic acclimation > regulatory acetylation > lysine acetyltransferase (NSI) (2)
